# O-Antigen nucleotide sugar biosynthesis - Ruditapes philippinarum (Manila clam)
KEGG pathway rphi00541
Organism: Ruditapes philippinarum (Manila clam) (Eukaryotes > Animals > other Protostomes > Mollusks)
Projected from a reference pathway through KEGG orthologs, so not all of it need apply to this organism.
Class: Metabolism > Glycan biosynthesis and metabolism

GDP-L-Fuc biosynthesis, GDP-Man => GDP-L-Fuc (module M01016, complete in this genome):
1) GDP-mannose => GDP-4-dehydro-6-deoxy-D-mannose. GDP-mannose <=> GDP-4-dehydro-6-deoxy-D-mannose + H2O (R00888, EC 4.2.1.47). Catalysed by GDPmannose 4,6-dehydratase: 132760146.
2) GDP-4-dehydro-6-deoxy-D-mannose => GDP-L-fucose. GDP-L-fucose + NADP+ <=> GDP-4-dehydro-6-deoxy-D-mannose + NADPH + H+ (R05692, EC 1.1.1.271). Catalysed by GDP-L-fucose synthase: 132721996, 132742589.

Further reactions:
- UDP-glucose => UDP-glucuronate. UDP-glucose + H2O + 2 NAD+ <=> UDP-glucuronate + 2 NADH + 2 H+ (R00286, EC 1.1.1.22). Catalysed by UDPglucose 6-dehydrogenase: 132743857.
- D-Mannose 1-phosphate <=> GDP-mannose. GTP + D-Mannose 1-phosphate <=> Diphosphate + GDP-mannose (R00885, EC 2.7.7.13). Catalysed by mannose-1-phosphate guanylyltransferase: 132720793, 132738691, 132750330.
- Ferricytochrome b5 => Ferrocytochrome b5. NADH + 2 Ferricytochrome b5 <=> NAD+ + 2 Ferrocytochrome b5 + H+ (R00100, EC 1.6.2.2). Catalysed by cytochrome-b5 reductase: 132713040, 132724151, 132743622.
- N-Acetylneuraminate => N-Acetyl-D-mannosamine. N-Acetylneuraminate <=> N-Acetyl-D-mannosamine + Pyruvate (R01811, EC 4.1.3.3). Catalysed by N-acetylneuraminate lyase: 132713679, 132740774, 132740784, 132752447, 132752449, 132752450, 132758979.
- D-Glucose 1-phosphate <=> UDP-glucose. UTP + D-Glucose 1-phosphate <=> Diphosphate + UDP-glucose (R00289, EC 2.7.7.9). Catalysed by UTP--glucose-1-phosphate uridylyltransferase: 132729321.
- N-Acetyl-alpha-D-glucosamine 1-phosphate => UDP-N-acetyl-alpha-D-glucosamine. UTP + N-Acetyl-alpha-D-glucosamine 1-phosphate <=> Diphosphate + UDP-N-acetyl-alpha-D-glucosamine (R00416, EC 2.7.7.23). Catalysed by UDP-N-acetylglucosamine/UDP-N-acetylgalactosamine diphosphorylase: 132758152.

Modules complete in this genome:
- GDP-L-Fuc biosynthesis, GDP-Man => GDP-L-Fuc (M01016)
